Pathway: Monobactam biosynthesis - Luteimonas chenhongjianii
KEGG pathway lum00261
Organism: Luteimonas chenhongjianii (Prokaryotes > Bacteria > other Gammaproteobacteria > Luteimonas)
Projected from a reference pathway through KEGG orthologs, so not all of it need apply to this organism.
Only part of this genome's gene assignments is listed here.
Class: Metabolism > Biosynthesis of other secondary metabolites

[Reactions]
- L-Aspartate => 4-Phospho-L-aspartate. ATP + L-Aspartate <=> ADP + 4-Phospho-L-aspartate (R00480, EC 2.7.2.4). Catalysed by bifunctional aspartokinase / homoserine dehydrogenase 1: CNR27_01030; bifunctional diaminopimelate decarboxylase / aspartate kinase: CNR27_12545.
- Sulfate => Adenylyl sulfate. ATP + Sulfate <=> Diphosphate + Adenylyl sulfate (R00529, EC 2.7.7.4). Catalysed by bifunctional enzyme CysN/CysC: cysC (CNR27_12695); sulfate adenylyltransferase subunit 2: CNR27_12700.
- Pyruvate + L-Aspartate 4-semialdehyde => (2S,4S)-4-Hydroxy-2,3,4,5-tetrahydrodipicolinate. L-Aspartate 4-semialdehyde + Pyruvate <=> (2S,4S)-4-Hydroxy-2,3,4,5-tetrahydrodipicolinate + H2O (R10147, EC 4.3.3.7). Catalysed by 4-hydroxy-tetrahydrodipicolinate synthase: CNR27_06760.

[Other genes on the map]
- CNR27_06950: aspartate-semialdehyde dehydrogenase [K00133; EC 1.2.1.11]
